Organism: Solanum tuberosum
Source: MapMan bin assignment (PLAZA 5.0)

Receptor complex (2):
- LOC102580049 (protein TIFY 10A)
- LOC102592910 (protein TIFY 10A-like)

MapMan bin: Phytohormone action > jasmonic acid > perception and signal transduction
Identifier: 11.7.2
Parent bin: Phytohormone action > jasmonic acid
Child terms with annotated genes: Phytohormone action > jasmonic acid > perception and signal transduction > receptor complex (2)
